# Pentose phosphate pathway - Providencia rustigianii
KEGG pathway prj00030
Organism: Providencia rustigianii (Prokaryotes > Bacteria > Enterobacteria > Providencia)
The steps and any description are KEGG's general ones. This genome's genes are matched to them by orthology.
Class: Metabolism > Carbohydrate metabolism

[Pentose phosphate pathway (Pentose phosphate cycle) (module M00004, complete in this genome)]
Step 1: beta-D-Glucose 6-phosphate => D-Glucono-1,5-lactone 6-phosphate. beta-D-Glucose 6-phosphate + NADP+ <=> D-Glucono-1,5-lactone 6-phosphate + NADPH + H+ (R02736, EC 1.1.1.363, 1.1.1.49). Catalysed by glucose-6-phosphate 1-dehydrogenase: zwf (NCTC6933_01815). Alternatively: beta-D-Glucose 6-phosphate + NAD+ <=> D-Glucono-1,5-lactone 6-phosphate + NADH + H+ (R10907, EC 1.1.1.363). Catalysed by glucose-6-phosphate 1-dehydrogenase: zwf.
Step 2: D-Glucono-1,5-lactone 6-phosphate => 6-Phospho-D-gluconate. D-Glucono-1,5-lactone 6-phosphate + H2O <=> 6-Phospho-D-gluconate (R02035, EC 3.1.1.31). Catalysed by 6-phosphogluconolactonase: pgl (NCTC6933_01143).
Step 3: 6-Phospho-D-gluconate => D-Ribulose 5-phosphate. 6-Phospho-D-gluconate + NADP+ <=> D-Ribulose 5-phosphate + CO2 + NADPH + H+ (R01528, EC 1.1.1.44). Catalysed by 6-phosphogluconate dehydrogenase: gnd (NCTC6933_01236). Alternatively: 6-Phospho-D-gluconate + NAD+ <=> D-Ribulose 5-phosphate + CO2 + NADH + H+ (R10221, EC 1.1.1.343). Catalysed by 6-phosphogluconate dehydrogenase: gnd.
Step 4: D-Ribulose 5-phosphate <=> D-Xylulose 5-phosphate (R01529, EC 5.1.3.1). Catalysed by ribulose-phosphate 3-epimerase: rpe (NCTC6933_00084).
Step 5: From the product of step 3: D-Ribulose 5-phosphate <=> D-Ribose 5-phosphate. D-Ribose 5-phosphate <=> D-Ribulose 5-phosphate (R01056, EC 5.3.1.6). Catalysed by ribose 5-phosphate isomerase A: rpiA (NCTC6933_02725).
Step 6: D-Ribose 5-phosphate + D-Xylulose 5-phosphate <=> Sedoheptulose 7-phosphate + D-Glyceraldehyde 3-phosphate. Sedoheptulose 7-phosphate + D-Glyceraldehyde 3-phosphate <=> D-Ribose 5-phosphate + D-Xylulose 5-phosphate (R01641, EC 2.2.1.1). Catalysed by transketolase: tktA (NCTC6933_00868).
Step 7: Sedoheptulose 7-phosphate + D-Glyceraldehyde 3-phosphate <=> D-Erythrose 4-phosphate + D-Fructose 6-phosphate (R08575, EC 2.2.1.2). Catalysed by transaldolase: talB (NCTC6933_00732).
Step 8: D-Erythrose 4-phosphate + D-Xylulose 5-phosphate <=> D-Fructose 6-phosphate + D-Glyceraldehyde 3-phosphate. D-Fructose 6-phosphate + D-Glyceraldehyde 3-phosphate <=> D-Erythrose 4-phosphate + D-Xylulose 5-phosphate (R01067, EC 2.2.1.1). Catalysed by transketolase: tktA.
Step 9: D-Fructose 6-phosphate <=> alpha-D-Glucose 6-phosphate. alpha-D-Glucose 6-phosphate <=> D-Fructose 6-phosphate (R13199, EC 5.3.1.9). Catalysed by glucose-6-phosphate isomerase: pgi (NCTC6933_00508).
Step 10: alpha-D-Glucose 6-phosphate <=> beta-D-Glucose 6-phosphate (R02739, EC 5.3.1.9). Catalysed by glucose-6-phosphate isomerase: pgi.

[Entner-Doudoroff pathway, glucose-6P => glyceraldehyde-3P + pyruvate (module M00008, complete in this genome)]
Step 1: beta-D-Glucose 6-phosphate => D-Glucono-1,5-lactone 6-phosphate. Reaction R02736 (zwf), as in step 1 of module M00004.
Step 2: D-Glucono-1,5-lactone 6-phosphate => 6-Phospho-D-gluconate. Reaction R02035 (pgl), as in step 2 of module M00004.
Step 3: 6-Phospho-D-gluconate => 2-Dehydro-3-deoxy-6-phospho-D-gluconate. 6-Phospho-D-gluconate <=> 2-Dehydro-3-deoxy-6-phospho-D-gluconate + H2O (R02036, EC 4.2.1.12). Catalysed by phosphogluconate dehydratase: ilvD_1 (NCTC6933_00498).
Step 4: 2-Dehydro-3-deoxy-6-phospho-D-gluconate <=> D-Glyceraldehyde 3-phosphate + Pyruvate (R05605, EC 4.1.2.14). Catalysed by 2-dehydro-3-deoxyphosphogluconate aldolase / (4S)-4-hydroxy-2-oxoglutarate aldolase: eda_1 (NCTC6933_00497), eda_2 (NCTC6933_00751).

[Formaldehyde assimilation, ribulose monophosphate pathway (module M00345, partly present)]
Step 1: D-Ribulose 5-phosphate + Formaldehyde <=> D-arabino-Hex-3-ulose 6-phosphate. Reaction R05338. No gene is listed for this step.
Step 2: D-arabino-Hex-3-ulose 6-phosphate <=> D-Fructose 6-phosphate. Reaction R05339. No gene is listed for this step.
Step 3: D-Fructose 6-phosphate => D-Fructose 1,6-bisphosphate. ATP + D-Fructose 6-phosphate <=> ADP + D-Fructose 1,6-bisphosphate (R00756, EC 2.7.1.11). Catalysed by 6-phosphofructokinase 1: pfkA (NCTC6933_03889).
Step 4: D-Fructose 1,6-bisphosphate <=> D-Glyceraldehyde 3-phosphate. D-Fructose 1,6-bisphosphate <=> Glycerone phosphate + D-Glyceraldehyde 3-phosphate (R01068, EC 4.1.2.13). Catalysed by fructose-bisphosphate aldolase, class II: fbaA (NCTC6933_00871).

[Further reactions]
D-Ribose 5-phosphate <=> 5-Phospho-alpha-D-ribose 1-diphosphate. ATP + D-Ribose 5-phosphate <=> AMP + 5-Phospho-alpha-D-ribose 1-diphosphate (R01049, EC 2.7.6.1). Catalysed by ribose-phosphate pyrophosphokinase: prs (NCTC6933_01749).
2-Dehydro-3-deoxy-D-gluconate => 2-Dehydro-3-deoxy-6-phospho-D-gluconate. ATP + 2-Dehydro-3-deoxy-D-gluconate <=> ADP + 2-Dehydro-3-deoxy-6-phospho-D-gluconate (R01541, EC 2.7.1.45). Catalysed by 2-dehydro-3-deoxygluconokinase: ydjH (NCTC6933_00752).
D-Fructose 1,6-bisphosphate => D-Fructose 6-phosphate. D-Fructose 1,6-bisphosphate + H2O <=> D-Fructose 6-phosphate + Orthophosphate (R00762, EC 3.1.3.11). Catalysed by fructose-1,6-bisphosphatase II: glpX (NCTC6933_01570); fructose-1,6-bisphosphatase I: fbp (NCTC6933_03656).
alpha-D-Glucose 6-phosphate <=> beta-D-Fructose 6-phosphate (R02740, EC 5.3.1.9). Catalysed by glucose-6-phosphate isomerase: pgi.
D-Gluconic acid => 6-Phospho-D-gluconate. ATP + D-Gluconic acid <=> ADP + 6-Phospho-D-gluconate (R01737, EC 2.7.1.12). Catalysed by gluconokinase: gntK (NCTC6933_00527).
D-Ribose <=> D-Ribose 5-phosphate. ATP + D-Ribose <=> ADP + D-Ribose 5-phosphate (R01051, EC 2.7.1.15). Catalysed by ribokinase: rbsK_1 (NCTC6933_00058), rbsK_2 (NCTC6933_00592).
alpha-D-Ribose 1-phosphate <=> D-Ribose 5-phosphate (R01057, EC 5.4.2.2, 5.4.2.7). Catalysed by phosphoglucomutase: pgm (NCTC6933_01312); phosphopentomutase: deoB (NCTC6933_00689).
2-Deoxy-D-ribose 1-phosphate <=> 2-Deoxy-D-ribose 5-phosphate (R02749, EC 5.4.2.7). Catalysed by phosphopentomutase: deoB.
2-Deoxy-D-ribose 5-phosphate <=> D-Glyceraldehyde 3-phosphate. 2-Deoxy-D-ribose 5-phosphate <=> D-Glyceraldehyde 3-phosphate + Acetaldehyde (R01066, EC 4.1.2.4). Catalysed by deoxyribose-phosphate aldolase: deoC2 (NCTC6933_00591), deoC (NCTC6933_00687).
Deoxyribose <=> 2-Deoxy-D-ribose 5-phosphate. 2-Deoxy-D-ribose 5-phosphate + ADP <=> Deoxyribose + ATP (R02750, EC 2.7.1.15, 2.7.1.229). Catalysed by ribokinase: rbsK_1, rbsK_2.

[Modules complete in this genome]
Pentose phosphate pathway (Pentose phosphate cycle) (M00004)
PRPP biosynthesis, ribose-5P => PRPP (M00005)
Pentose phosphate pathway, oxidative phase, glucose-6P => ribulose-5P (M00006)
Pentose phosphate pathway, non-oxidative phase, fructose-6P => ribose-5P (M00007)
Entner-Doudoroff pathway, glucose-6P => glyceraldehyde-3P + pyruvate (M00008)
